A KEGG organism pathway
Organism: Antarctobacter heliothermus (Prokaryotes > Bacteria > Alphaproteobacteria > Antarctobacter)
Projected from a reference pathway through KEGG orthologs, so not all of it need apply to this organism.

[Reaction sequence 1]
1) Nitrate <=> Nitrite. Nitrite + Acceptor + H2O <=> Nitrate + Reduced acceptor (R00798, EC 1.7.99.-). Catalysed by assimilatory nitrate reductase catalytic subunit: nasA (ANTHELSMS3_00573).
2) Nitrite => Ammonia. Ammonia + 3 NAD+ + 2 H2O <=> Nitrite + 3 NADH + 3 H+ (R00787, EC 1.7.1.4). Catalysed by nitrite reductase [NAD(P)H] small subunit: nasE (ANTHELSMS3_00574); nitrite reductase [NAD(P)H] large subunit: ANTHELSMS3_00575. Alternatively: Ammonia + 3 NADP+ + 2 H2O <=> Nitrite + 3 NADPH + 3 H+ (R00789, EC 1.7.1.4). Catalysed by nitrite reductase [NAD(P)H] small subunit: nasE; nitrite reductase [NAD(P)H] large subunit: ANTHELSMS3_00575.

[Reaction sequence 2 (genes listed for only part of it)]
1) Nitrate <=> Nitrite. Reaction R00798 (nasA), as in step 1 of reaction sequence 1.
2) Nitrite => Nitric oxide. Nitric oxide + H2O + Ferricytochrome c <=> Nitrite + Ferrocytochrome c + H+ (R00783, EC 1.7.2.1). Catalysed by nitrite reductase (NO-forming): nirK (ANTHELSMS3_03928). Alternatively: Nitric oxide + H2O + Oxidized azurin <=> Nitrite + Reduced azurin + H+ (R00785, EC 1.7.2.1). Catalysed by nitrite reductase (NO-forming): nirK.
3) Nitric oxide => Nitrous oxide. 2 Nitric oxide + 2 Ferrocytochrome c + 2 H+ <=> Nitrous oxide + 2 Ferricytochrome c + H2O (R00294, EC 1.7.2.5). Catalysed by nitric oxide reductase subunit C: norC (ANTHELSMS3_03932); nitric oxide reductase subunit B: norB (ANTHELSMS3_03933).
4) Nitrous oxide => Nitrogen. Reaction R02804. No gene is listed for this step.

[Further reactions]
Ammonia => L-Glutamine. ATP + L-Glutamate + Ammonia <=> ADP + Orthophosphate + L-Glutamine (R00253, EC 6.3.1.2). Catalysed by glutamine synthetase: ANTHELSMS3_04307, ANTHELSMS3_04309, ANTHELSMS3_03667, ANTHELSMS3_04463, ANTHELSMS3_03772, ANTHELSMS3_04867.
L-Glutamate <=> Ammonia. L-Glutamate + NAD+ + H2O <=> 2-Oxoglutarate + Ammonia + NADH + H+ (R00243, EC 1.4.1.3). Catalysed by glutamate dehydrogenase (NAD(P)+): gdhA (ANTHELSMS3_02202).
L-Glutamate <=> Ammonia. L-Glutamate + NADP+ + H2O <=> 2-Oxoglutarate + Ammonia + NADPH + H+ (R00248, EC 1.4.1.13, 1.4.1.3). Catalysed by glutamate dehydrogenase (NAD(P)+): gdhA; glutamate synthase (NADPH) large chain: gltB (ANTHELSMS3_00187); glutamate synthase (NADPH) small chain: ANTHELSMS3_00184.
L-Glutamine => L-Glutamate. 2 L-Glutamate + NADP+ <=> L-Glutamine + 2-Oxoglutarate + NADPH + H+ (R00114, EC 1.4.1.13). Catalysed by glutamate synthase (NADPH) large chain: gltB; glutamate synthase (NADPH) small chain: ANTHELSMS3_00184.
CO2 => HCO3-. HCO3- + H+ <=> CO2 + H2O (R10092, EC 4.2.1.1). Catalysed by carbonic anhydrase: cynT (ANTHELSMS3_01432).
HCO3- + Cyanate => Carbamate. Cyanate + H+ + HCO3- <=> CO2 + Carbamate (R03546, EC 4.2.1.104). Catalysed by cyanate lyase: cynS (ANTHELSMS3_01805).

[Other genes on the map]
ANTHELSMS3_00579: nitrate transport protein NrtA [K15576]
ANTHELSMS3_01809: nitrate transport protein NrtA [K15576]
ANTHELSMS3_00578: bicarbonate transport system permease protein CmpB [K15577]
ANTHELSMS3_01808: bicarbonate transport system permease protein CmpB [K15577]
ANTHELSMS3_00577: taurine transporter ATP-binding subunit [K15578; EC 7.3.2.4]
ANTHELSMS3_01807: taurine transporter ATP-binding subunit [K15578; EC 7.3.2.4]

This pathway is Nitrogen metabolism - Antarctobacter heliothermus.
KEGG pathway aht00910
Class: Metabolism > Energy metabolism

[Modules complete in this genome]
Assimilatory nitrate reduction, nitrate => ammonia (M00531)
